Organism: Porticoccaceae bacterium LTM1, genome GCA_030252795.1 (Gammaproteobacteria); 6 of 9 orthologous groups of one pathway present.

- FolE, GTP cyclohydrolase I (COG0302; EC 3.5.4.16): QP938_06505 (WIO75548.1, 179 aa)
  GTP + H2O = 7,8-dihydroneopterin 3'-triphosphate + formate + H(+)
- FolB, Dihydroneopterin aldolase (COG1539; EC 4.1.2.25): QP938_03270 (WIO74937.1, 120 aa)
  7,8-dihydroneopterin = 6-hydroxymethyl-7,8-dihydropterin + glycolaldehyde
- FolK, 7,8-dihydro-6-hydroxymethylpterin-pyrophosphokinase (COG0801; EC 2.7.6.3): QP938_03275 (WIO74938.1, 177 aa), QP938_10825 (WIO73783.1, 158 aa)
  6-hydroxymethyl-7,8-dihydropterin + ATP = (7,8-dihydropterin-6-yl)methyl diphosphate + AMP + H(+)
- FolP, Dihydropteroate synthase (COG0294; EC 2.5.1.15): QP938_10920 (WIO73800.1, 283 aa)
  (7,8-dihydropterin-6-yl)methyl diphosphate + 4-aminobenzoate = 7,8-dihydropteroate + diphosphate
- FolC, Folylpolyglutamate synthase/Dihydrofolate synthase (COG0285; EC 6.3.2.12;EC 6.3.2.17): QP938_06990 (WIO73061.1, 403 aa)
  7,8-dihydropteroate + L-glutamate + ATP = 7,8-dihydrofolate + ADP + phosphate + H(+); (6S)-5,6,7,8-tetrahydrofolyl-(gamma-L-Glu)(n) + L-glutamate + ATP = (6S)-5,6,7,8-tetrahydrofolyl-(gamma-L-Glu)(n+1) + ADP + phosphate + H(+)
- FolA, Dihydrofolate reductase (COG0262; EC 1.5.1.3): QP938_00685 (WIO74450.1, 167 aa)
  (6S)-5,6,7,8-tetrahydrofolate + NADP(+) = 7,8-dihydrofolate + NADPH + H(+)
Not found in this genome: FolE2 (COG1469), NIF3 (COG0327), PhoA (COG1785)

Pathway or system: Folate biosynthesis.
